UMP biosynthesis via salvage pathway in Pseudoduganella guangdongensis

Class: Pyrimidine metabolism. Proteins placed by automatic annotation (unreviewed entries).

Sub-pathway: UMP from uracil
Step 1 of 1: uracil phosphoribosyltransferase (EC 2.4.2.9). Genes: upp (GTP41_16715, A0A6N9HK70)
  UMP + diphosphate = 5-phospho-alpha-D-ribose 1-diphosphate + uracil [RHEA:13017]

Sub-pathway: UMP from uridine
Step 1 of 1: uridine/cytidine kinase (EC 2.7.1.48). Genes: udk (GTP41_05270, A0A6N9HDB5)
  cytidine + ATP = CMP + ADP + H(+) [RHEA:24674]
  uridine + ATP = UMP + ADP + H(+) [RHEA:16825]
